Pyrimidine metabolism in Lactobacillus floricola DSM 23037 JCM 16512
Subsystem of EMBL GEMs Lactobacillus floricola DSM 23037 JCM 16512, a genome-scale metabolic model of Lactobacillus floricola DSM 23037 JCM 16512. It holds 3 reactions and 1 gene.
The model file names no subsystems; reactions are grouped by the subsystem or pathway that their identifiers have in BiGG, VMH, KEGG or MetaCyc, so a group may be only a fragment of its pathway.

1. DCMP deaminase (DCMPDA), EC 3.5.4.12
   DCMP + H+ + H2O <-> DUMP + Ammonium  (cytosol)

2. ITP:cytidine 5'-phosphotransferase (ITCY), EC 2.7.1.48
   Cytidine + ITP -> CMP + H+ + IDP  (cytosol)
   Genes: WP_056974669.1

3. Uridine kinase (ITP:Uridine) (URIK3), EC 2.7.1.48
   ITP + Uridine -> H+ + IDP + UMP  (cytosol)
   Genes: WP_056974669.1